A KEGG organism pathway
Organism: Styela clava (leathery sea squirt) (Eukaryotes > Animals > other Chordates > Tunicates)
Derived from the reference map by orthology, which does not show that the pathway is active here.

[Reaction sequence 1 (genes listed for only part of it)]
Step 1: Dolichyl phosphate D-mannose + [Protein]-L-serine => (Man)1 (Ser/Thr)1. Dolichyl phosphate D-mannose + [Protein]-L-serine <=> Dolichyl phosphate + G13027 (R07620, EC 2.4.1.109). Catalysed by dolichyl-phosphate-mannose-protein mannosyltransferase: 120330202, 120342777, 120347642.
Step 2: (Man)1 (Ser/Thr)1 => (GlcNAc)1 (Man)1 (Ser/Thr)1. Reaction R11407. No gene is listed for this step.
Step 3: (GlcNAc)1 (Man)1 (Ser/Thr)1 => O-mannose core M3. G13087 + UDP-N-acetyl-D-galactosamine <=> O-mannose core M3 + UDP (R12292, EC 2.4.1.313). Catalysed by beta-1,3-N-acetylgalactosaminyltransferase 2: 120326995.
Step 4: O-mannose core M3 => Phospho-core M3. O-mannose core M3 + ATP <=> Phospho-core M3 + ADP (R12293, EC 2.7.1.183). Catalysed by glycoprotein-mannosyl O6-kinase: 120335512, 120336072, 120336720.
Step 5: New starting compound: CTP + D-Ribitol 5-phosphate => CDP-ribitol. CTP + D-Ribitol 5-phosphate <=> Diphosphate + CDP-ribitol (R02921, EC 2.7.7.40). Catalysed by D-ribitol-5-phosphate cytidylyltransferase: 120341918.
Step 6: CDP-ribitol + Phospho-core M3 => (GalNAc)1 (GlcNAc)1 (Man)1 (Rib-ol)1 (P)2 (Ser/Thr)1. Phospho-core M3 + CDP-ribitol <=> G13093 + CMP (R12294, EC 2.7.8.-). Catalysed by fukutin: 120337999, 120347176.
Step 7: (GalNAc)1 (GlcNAc)1 (Man)1 (Rib-ol)1 (P)2 (Ser/Thr)1 => (GalNAc)1 (GlcNAc)1 (Man)1 (Rib-ol)2 (P)3 (Ser/Thr)1. Reaction R12295. No gene is listed for this step.
Step 8: (GalNAc)1 (GlcNAc)1 (Man)1 (Rib-ol)2 (P)3 (Ser/Thr)1 => (GalNAc)1 (GlcNAc)1 (Man)1 (Rib-ol)2 (Xyl)1 (P)3 (Ser/Thr)1. UDP-D-xylose + G13094 <=> UDP + G13095 (R12244, EC 2.4.2.61). Catalysed by alpha-dystroglycan beta1,4-xylosyltransferase: 120338962.
Step 9: (GalNAc)1 (GlcNAc)1 (Man)1 (Rib-ol)2 (Xyl)1 (P)3 (Ser/Thr)1 => (GalNAc)1 (GlcA)1 (GlcNAc)1 (Man)1 (Rib-ol)2 (Xyl)1 (P)3 (Ser/Thr)1. G13095 + UDP-D-glucuronate <=> G13096 + UDP (R12296, EC 2.4.1.-). Catalysed by beta-1,4-glucuronyltransferase 1: 120328883, 120328928, 120330844, 120332869, 120333904, 120334110, 120347784.
Step 10: (GalNAc)1 (GlcA)1 (GlcNAc)1 (Man)1 (Rib-ol)2 (Xyl)1 (P)3 (Ser/Thr)1 => (GalNAc)1 (GlcA)1 (GlcNAc)1 (Man)1 (Rib-ol)2 (Xyl)2 (P)3 (Ser/Thr)1. G13096 + UDP-D-xylose <=> G13097 + UDP (R12297, EC 2.4.2.-). Catalysed by glycosyltransferase-like protein LARGE: 120333262, 120338497.
Step 11: (GalNAc)1 (GlcA)1 (GlcNAc)1 (Man)1 (Rib-ol)2 (Xyl)2 (P)3 (Ser/Thr)1 => (GalNAc)1 (GlcA)2 (GlcNAc)1 (Man)1 (Rib-ol)2 (Xyl)2 (P)3 (Ser/Thr)1. G13097 + UDP-D-glucuronate <=> G13098 + UDP (R12298, EC 2.4.1.-). Catalysed by glycosyltransferase-like protein LARGE: 120333262, 120338497.

[Further reactions]
* (Man)1 (Ser/Thr)1 => (GlcNAc)1 (Man)1 (Ser/Thr)1. UDP-N-acetyl-D-glucosamine + G13027 <=> UDP + G13026 (R07619, EC 2.4.1.-). Catalysed by beta-1,2-N-acetylglucosaminyltransferase: 120337974.

[Other genes on the map]
* 120330046: beta-1,4-galactosyltransferase 4-like isoform X1 [K07966; EC 2.4.1.22, 2.4.1.90, 2.4.1.38, 2.4.1.-]
* 120330214: beta-1,4-galactosyltransferase 4-like [K07966; EC 2.4.1.22, 2.4.1.90, 2.4.1.38, 2.4.1.-]
* 120340941: beta-1,4-galactosyltransferase 4-like [K07966; EC 2.4.1.22, 2.4.1.90, 2.4.1.38, 2.4.1.-]
* 120341050: beta-1,4-galactosyltransferase 1-like [K07966; EC 2.4.1.22, 2.4.1.90, 2.4.1.38, 2.4.1.-]
* 120343172: beta-1,4-galactosyltransferase 1-like [K07966; EC 2.4.1.22, 2.4.1.90, 2.4.1.38, 2.4.1.-]
* 120329201: beta-1,4-galactosyltransferase 2-like [K07967; EC 2.4.1.22, 2.4.1.90, 2.4.1.38, 2.4.1.-]
* 120329647: beta-1,4-galactosyltransferase 4-like isoform X1 [K07967; EC 2.4.1.22, 2.4.1.90, 2.4.1.38, 2.4.1.-]
* 120330942: beta-1,4-galactosyltransferase 2-like [K07967; EC 2.4.1.22, 2.4.1.90, 2.4.1.38, 2.4.1.-]
* 120330957: beta-1,4-galactosyltransferase 2-like [K07967; EC 2.4.1.22, 2.4.1.90, 2.4.1.38, 2.4.1.-]
* 120331029: beta-1,4-galactosyltransferase 4-like [K07967; EC 2.4.1.22, 2.4.1.90, 2.4.1.38, 2.4.1.-]
* 120331072: beta-1,4-galactosyltransferase 2-like isoform X1 [K07967; EC 2.4.1.22, 2.4.1.90, 2.4.1.38, 2.4.1.-]
* 120331073: beta-1,4-galactosyltransferase 2-like [K07967; EC 2.4.1.22, 2.4.1.90, 2.4.1.38, 2.4.1.-]
* 120333694: beta-1,4-galactosyltransferase 2-like isoform X1 [K07967; EC 2.4.1.22, 2.4.1.90, 2.4.1.38, 2.4.1.-]
* 120341047: beta-1,4-galactosyltransferase 2-like [K07967; EC 2.4.1.22, 2.4.1.90, 2.4.1.38, 2.4.1.-]
* 120342054: beta-1,4-galactosyltransferase 2-like [K07967; EC 2.4.1.22, 2.4.1.90, 2.4.1.38, 2.4.1.-]
* 120342359: beta-1,4-galactosyltransferase 4-like isoform X1 [K07967; EC 2.4.1.22, 2.4.1.90, 2.4.1.38, 2.4.1.-]
* 120342426: beta-1,4-galactosyltransferase 4-like [K07967; EC 2.4.1.22, 2.4.1.90, 2.4.1.38, 2.4.1.-]
* 120343041: beta-1,4-galactosyltransferase 4-like [K07967; EC 2.4.1.22, 2.4.1.90, 2.4.1.38, 2.4.1.-]
* 120343171: beta-1,4-galactosyltransferase 2-like [K07967; EC 2.4.1.22, 2.4.1.90, 2.4.1.38, 2.4.1.-]
* 120343369: beta-1,4-galactosyltransferase 1-like [K07967; EC 2.4.1.22, 2.4.1.90, 2.4.1.38, 2.4.1.-]

This pathway is Mannose type O-glycan biosynthesis - Styela clava (leathery sea squirt).
KEGG pathway sclv00515
Class: Metabolism > Glycan biosynthesis and metabolism
